# Lysosome - Stratiformator vulcanicus
KEGG pathway svp04142
Organism: Stratiformator vulcanicus (Prokaryotes > Bacteria > Planctomycetota > Stratiformator)
Genes are placed on KEGG's reference pathway by orthology. The organism may not use every step.
Only part of this genome's gene assignments is listed here.
Class: Cellular Processes > Transport and catabolism

[Genes]
  nedA_1 (Pan189_13520): Sialidase precursor [K01186; EC 3.2.1.18]
  nedA_2 (Pan189_32180): Sialidase precursor [K01186; EC 3.2.1.18]
  pkn1_2 (Pan189_18550): Serine\/threonine-protein kinase pkn1 [K13444; EC 1.8.3.7]
